# Lipid metabolism > glycerolipid biosynthesis > triacylglycerol > phospholipid:diacylglycerol acyltransferase activities

Organism: Carpinus fangiana
Source: MapMan bin assignment (PLAZA 5.0)

Lipid metabolism > glycerolipid biosynthesis > triacylglycerol > phospholipid:diacylglycerol acyltransferase activities > phospholipid:diacylglycerol acyltransferase (PDAT) (4):
Cfa003033, Cfa003545, Cfa010103, Cfa024946

Identifier: 5.2.3.2
Parent bin: Lipid metabolism > glycerolipid biosynthesis > triacylglycerol
Child terms with annotated genes: Lipid metabolism > glycerolipid biosynthesis > triacylglycerol > phospholipid:diacylglycerol acyltransferase activities > phospholipid:diacylglycerol acyltransferase (PDAT) (4)
